Organism: Taenia asiatica. Proteins placed by automatic annotation (unreviewed entries).

Other members. Genes: TASK_LOCUS4022 (A0A0R3W2H5), TASK_LOCUS8503 (A0A0R3WCQ7)

Pathway: protein neddylation (protein modification) in Taenia asiatica.
